Organism: Juglans regia

Inferred computationally, by protein orthology, from the curated rice pathway; names of forms and residue numbers follow that pathway's proteins.

Steps in order:

(1) Proline dehydrogenase
FAD + L-Pro => FADH2 + 1PYR-5COOH
Takes place in: mitochondrial matrix
Catalysed by: Homologues of Proline dehydrogenase, proline dehydrogenase activity (EC 1.5.5.2)
Where:
  L-Pro = L-proline zwitterion
  1PYR-5COOH = (S)-1-pyrroline-5-carboxylate
  Homologues of Proline dehydrogenase = any of LOC109001827, LOC109001344
Next: step 2

(2) 1-pyrroline-5-carboxylate dehydrogenase
H2O + 1PYR-5COOH [mitochondrial matrix] + NAD+ [mitochondrial matrix] => NADH [mitochondrial matrix] + L-Glu [mitochondrial matrix]
Catalysed by: Aldehyde dehydrogenase [mitochondrial matrix], L-glutamate gamma-semialdehyde dehydrogenase (NAD+) activity (EC 1.2.1.88)
Where:
  L-Glu = L-glutamate(1-)
  Aldehyde dehydrogenase = any of Homologues of Aldehyde dehydrogenase, Homologues of Succinate-semialdehyde dehydrogenase
  Homologues of Aldehyde dehydrogenase = any of Jr01_25160, Jr01_25150
  Homologues of Succinate-semialdehyde dehydrogenase = any of Jr02_07550, LOC108983566

Participating genes (6): Jr01_25150, Jr01_25160, Jr02_07550, LOC108983566, LOC109001344, LOC109001827

These steps make up the pathway: Proline degradation
Plant Reactome R-JRE-1119337; GO: L-proline catabolic process (GO:0006562)

Parent pathway: Amino acid catabolism